Target: Per1
Organism: Mus musculus (translated from human by orthology)
Evidence: text mining, prediction, high-throughput screens or automatic expansion of pathway diagrams; not curated as such by hand
Identifier: O35973
Protein name: Period circadian protein homolog 1

Text-mined or predicted regulation:
Mapk11 (Mitogen-activated protein kinase 11) acts on Per1 [REACH, Sparser; PMID 25144774]
Bhlhe40 (Class E basic helix-loop-helix protein 40) induces transcription of Per1 [ExTRI, GEREDB, ReMap, DoRothEA confidence D; PMID 12397359, 15147242, 15193144, 17327493]
Crem (cAMP-responsive element modulator) induces transcription of Per1 [ExTRI, ReMap, DoRothEA confidence D; PMID 20849936, 23443664]
Ahr represses transcription of Per1 [ExTRI, GEREDB; PMID 20106950]
Bmal2 (Basic helix-loop-helix ARNT-like protein 2) induces transcription of Per1 [ExTRI; PMID 19605937]
Dbp (D site-binding protein) induces transcription of Per1 [ExTRI; PMID 10848603]
Egr2 (E3 SUMO-protein ligase EGR2) induces transcription of Per1 [ExTRI; PMID 17327493]
Fos (Protein c-Fos) induces transcription of Per1 [ExTRI, PAZAR, DoRothEA confidence D; PMID 17327493]
Id2 (DNA-binding protein inhibitor ID-2) induces transcription of Per1 [ExTRI; PMID 24320178]
Maff (Transcription factor MafF) induces transcription of Per1 [ExTRI; PMID 17327493]
Mitf (Microphthalmia-associated transcription factor) induces transcription of Per1 [ExTRI; PMID 17327493]
Nr2f6 (Nuclear receptor subfamily 2 group F member 6) represses transcription of Per1 [GEREDB; PMID 15741322]
Nr4a1 (Nuclear receptor subfamily 4 group A member 1) induces transcription of Per1 [ExTRI; PMID 17327493]
Nr4a2 (Nuclear receptor subfamily 4 group A member 2) induces transcription of Per1 [ExTRI; PMID 17327493]
Sall1 induces transcription of Per1 [ExTRI; PMID 17327493]
Sfpq (Splicing factor, proline- and glutamine-rich) induces transcription of Per1 [ExTRI; PMID 21680841]
Transcription factors without a cited paper, each regulates transcription of Per1: Arid3a, Bcl11a, Deaf1, E2f6, E2f7, Elf1, Foxk2, Foxp2, Hsf1, Klf1, Klf13, Klf5, Maf, Max, Maz, Mnt, Mxi1, Mycn, Neurod1, Nfe2, Nfkb1, Nfya, Nfyb, Rara, Rela, Rxra, Six5, Smad1, Smad5, Sox9, Sp2, Srebf1, Srebf2, Srf, Tbp, Tead2, Tfdp1, Usf1, Usf2, Yy1, Zbtb33, Zeb1, Zhx1, Zhx2, Znf207 [ReMap, DoRothEA confidence D]; Atf1, Atf3, Foxj2, Irf2, Nrf1, Pax5 [JASPAR, ReMap, DoRothEA confidence C]; Ctcf, Foxp1, Gata2, Stat1 [PAZAR, DoRothEA confidence D]; E2f1, Ets1 [PAZAR, ReMap, DoRothEA confidence B]; Klf9 [ARACNe-GTEx, ReMap, DoRothEA confidence C]; Rfx5 [HOCOMOCO, ReMap, DoRothEA confidence C]
Phosphorylation at Thr646 by Stk4 [PhosphoNetworks]
Phosphorylation at Ser661 by Mapk11 [REACH, Sparser; PMID 25144774]
Phosphorylation at Ser704 by Cdk7 [PhosphoNetworks]
Phosphorylation at Ser978 by Aurkb [PhosphoNetworks]
Phosphorylation at Ser979 by Cdk7 [PhosphoNetworks]
Phosphorylation at Ser1279 by Cdk7 [PhosphoNetworks]